# Protein homeostasis > proteolysis > metallopeptidase activities > M48 families > zinc metalloprotease (PGM48)

Organism: Digitaria exilis
Source: MapMan bin assignment (PLAZA 5.0)

Genes assigned to this bin (3):
- Dexi5B01G0010790
- Dexi5A01G0010500
- Dexi5A01G0010510

Identifier: 19.4.5.5.1
Parent bin: Protein homeostasis > proteolysis > metallopeptidase activities > M48 families
